EMBL GEMs Prevotella falsenii DSM 22864 JCM 15124: Cofactor and Prosthetic Group Biosynthesis
Organism: Prevotella falsenii DSM 22864 JCM 15124
76 reactions and 53 genes.
The model file names no subsystems; reactions are grouped by the subsystem or pathway that their identifiers have in BiGG, VMH, KEGG or MetaCyc, so a group may be only a fragment of its pathway.

1. 4-amino-4-deoxychorismate synthase, EC 2.6.1.85
   Chorismate + L-Glutamine => 4-amino-4-deoxychorismate + L-Glutamate  (cytosol)
   Genes: WP_024998872.1 and WP_024998911.1

2. 4-aminobenzoate synthase, EC 4.1.3.38
   4-amino-4-deoxychorismate => 4-Aminobenzoate + H+ + Pyruvate  (cytosol)
   Genes: WP_024998002.1

3. Dihydropteroate synthase, EC 2.5.1.15
   4-Aminobenzoate + 6-hydroxymethyl-dihydropterin pyrophosphate => Dihydropteroate + Diphosphate  (cytosol)
   Genes: WP_024997936.1

4. Dihydrofolate synthase, EC 6.3.2.17
   ATP + Dihydropteroate + L-Glutamate => ADP + 7,8-Dihydrofolate + H+ + Phosphate  (cytosol)
   Genes: WP_024998250.1

5. Dihydrofolate reductase, EC 1.5.1.3
   7,8-Dihydrofolate + H+ + NADPH <=> NADP+ + 5,6,7,8-Tetrahydrofolate  (cytosol)
   Genes: WP_024998615.1

6. 1-deoxy-D-xylulose 5-phosphate synthase, EC 2.2.1.7
   Glyceraldehyde 3-phosphate + H+ + Pyruvate => CO2 + 1-deoxy-D-xylulose 5-phosphate  (cytosol)
   Genes: WP_024999468.1

7. 1-deoxy-D-xylulose reductoisomerase, EC 1.1.1.267
   1-deoxy-D-xylulose 5-phosphate + H+ + NADPH => 2-C-methyl-D-erythritol 4-phosphate + NADP+  (cytosol)
   Genes: WP_024999162.1

8. 2-C-methyl-D-erythritol 4-phosphate cytidylyltransferase, EC 2.7.7.60
   2-C-methyl-D-erythritol 4-phosphate + CTP + H+ => 4-(cytidine 5'-diphospho)-2-C-methyl-D-erythritol + Diphosphate  (cytosol)
   Genes: WP_024999519.1

9. 4-(cytidine 5'-diphospho)-2-C-methyl-D-erythritol kinase, EC 2.7.1.148
   4-(cytidine 5'-diphospho)-2-C-methyl-D-erythritol + ATP => 2-phospho-4-(cytidine 5'-diphospho)-2-C-methyl-D-erythritol + ADP + H+  (cytosol)
   Genes: WP_024998160.1

10. 2-C-methyl-D-erythritol 2,4-cyclodiphosphate synthase, EC 4.6.1.12
   2-phospho-4-(cytidine 5'-diphospho)-2-C-methyl-D-erythritol => 2-C-methyl-D-erythritol 2,4-cyclodiphosphate + CMP  (cytosol)
   Genes: WP_024999158.1

11. Thiazole phosphate synthesis
   ATP + L-Cysteine + 1-deoxy-D-xylulose 5-phosphate + L-Tyrosine => 4-Methyl-5-(2-phosphoethyl)-thiazole + L-Alanine + AMP + CO2 + H+ + H2O + Diphosphate + 4-Hydroxy-benzyl alcohol  (cytosol)

12. Thiamine-phosphate diphosphorylase, EC 2.5.1.3
   2-Methyl-4-amino-5-hydroxymethylpyrimidine diphosphate + 4-Methyl-5-(2-phosphoethyl)-thiazole + H+ => Diphosphate + Thiamin monophosphate  (cytosol)
   Genes: WP_024997830.1 or WP_024997831.1

13. Thiamine-phosphate kinase, EC 2.7.4.16
   ATP + Thiamin monophosphate => ADP + Thiamine diphosphate  (cytosol)
   Genes: WP_024998208.1

14. Acidphosphatase, EC 3.1.3.2
   2 H2O + Thiamine diphosphate => H+ + 2 Phosphate + Thiamin  (cytosol)

15. Alanine transaminase
   L-Alanine + Pyridoxal 5'-phosphate => Pyridoxamine 5'-phosphate + Pyruvate  (cytosol)
   Genes: WP_024998595.1

16. Pyridoxamine 5'-phosphate oxidase, EC 1.4.3.5
   H2O + O2 + Pyridoxamine 5'-phosphate => Hydrogen peroxide + Ammonium + Pyridoxal 5'-phosphate  (cytosol)

17. D-alanine transaminase
   D-Alanine + Pyridoxal 5'-phosphate => Pyridoxamine 5'-phosphate + Pyruvate  (cytosol)
   Genes: WP_024998595.1

18. 4-amino-2-methyl-5-phosphomethylpyrimidine synthetase
   5-amino-1-(5-phospho-D-ribosyl)imidazole + H2O => 4-Amino-2-methyl-5-phosphomethylpyrimidine + 2 Formate + 4 H+  (cytosol)
   Genes: WP_024997832.1

19. Phosphomethylpyrimidine kinase, EC 2.7.4.7
   4-Amino-2-methyl-5-phosphomethylpyrimidine + ATP => 2-Methyl-4-amino-5-hydroxymethylpyrimidine diphosphate + ADP  (cytosol)
   Genes: WP_024997830.1

20. 4-amino-2-methyl-5-phosphomethylpyrimidine synthetase
   5-amino-1-(5-phospho-D-ribosyl)imidazole + H2O + NAD+ => 4-Amino-2-methyl-5-phosphomethylpyrimidine + 2 Formate + 3 H+ + NADH  (cytosol)
   Genes: WP_024997832.1

21. Aspartate 1-decarboxylase, EC 4.1.1.15
   L-Aspartate + H+ => Beta-Alanine + CO2  (cytosol)
   Genes: WP_024998986.1

22. Pantothenate synthase, EC 6.3.2.1
   Beta-Alanine + ATP + (R)-Pantoate => AMP + H+ + (R)-Pantothenate + Diphosphate  (cytosol)
   Genes: WP_024998985.1

23. Pantothenate kinase, EC 2.7.1.33
   ATP + (R)-Pantothenate => D-4'-Phosphopantothenate + ADP + H+  (cytosol)
   Genes: WP_024998021.1

24. L-aspartate oxidase
   L-Aspartate + Ubiquinone-8 => H+ + Iminoaspartate + Ubiquinol-8  (cytosol)
   Genes: WP_024998375.1

25. Quinolinate synthase, EC 2.5.1.72
   Dihydroxyacetone phosphate + Iminoaspartate => 2 H2O + Phosphate + Quinolinate  (cytosol)
   Genes: WP_024998374.1

26. Nicotinate-nucleotide diphosphorylase (carboxylating), EC 2.4.2.19
   2 H+ + 5-Phospho-alpha-D-ribose 1-diphosphate + Quinolinate => CO2 + Nicotinate D-ribonucleotide + Diphosphate  (cytosol)

27. L-aspartate oxidase
   L-Aspartate + Menaquinone 8 => H+ + Iminoaspartate + Menaquinol 8  (cytosol)
   Genes: WP_024998375.1

28. L-aspartate oxidase, EC 1.5.99
   L-Aspartate + Fumarate => H+ + Iminoaspartate + Succinate  (cytosol)
   Genes: WP_024998375.1

29. L-aspartate oxidase, EC 1.4.3.16
   L-Aspartate + O2 => H+ + Hydrogen peroxide + Iminoaspartate  (cytosol)
   Genes: WP_024998375.1

30. Cobinamide adenyltransferase, EC 2.5.1.17
   ATP + Cobinamide + H+ <=> Adenosyl cobinamide + Inorganic triphosphate  (cytosol)
   Genes: WP_036885460.1

31. Cob(I)alamin adenosyltransferase, EC 2.5.1.17
   ATP + Cob(I)alamin + H+ <=> Adenosylcobalamin + Inorganic triphosphate  (cytosol)
   Genes: WP_036885460.1

32. Cobinamide adenyltransferase
   ATP + Cobinamide + H2O => Adenosyl cobinamide + Phosphate + Diphosphate  (cytosol)

33. Cob(I)alamin adenosyltransferase, EC 2.5.1.17
   ATP + Cob(I)alamin + H2O => Adenosylcobalamin + Phosphate + Diphosphate  (cytosol)

34. 3,4-Dihydroxy-2-butanone-4-phosphate synthase, EC 4.1.99.12
   D-Ribulose 5-phosphate => 3,4-dihydroxy-2-butanone 4-phosphate + Formate + H+  (cytosol)
   Genes: WP_024998813.1

35. Riboflavin synthase, EC 2.5.1.78
   4-(1-D-Ribitylamino)-5-aminouracil + 3,4-dihydroxy-2-butanone 4-phosphate => 6,7-Dimethyl-8-(1-D-ribityl)lumazine + 2 H2O + Phosphate  (cytosol)
   Genes: WP_024998179.1 or (WP_024997952.1 and WP_024998179.1)

36. Riboflavin synthase, EC 2.5.1.9
   2 6,7-Dimethyl-8-(1-D-ribityl)lumazine => 4-(1-D-Ribitylamino)-5-aminouracil + Riboflavin  (cytosol)
   Genes: WP_024998179.1 or (WP_024997952.1 and WP_024998179.1)

37. Riboflavin kinase, EC 2.7.1.26
   ATP + Riboflavin => ADP + FMN + H+  (cytosol)
   Genes: WP_024999434.1

38. FMN adenylyltransferase, EC 2.7.7.2
   ATP + FMN + H+ => FAD + Diphosphate  (cytosol)
   Genes: WP_024999434.1

39. 1-hydroxy-2-methyl-2-(E)-butenyl 4-diphosphate reductase (dmpp), EC 1.17.1.2
   H+ + 1-hydroxy-2-methyl-2-(E)-butenyl 4-diphosphate + NADH => Dimethylallyl diphosphate + H2O + NAD+  (cytosol)
   Genes: WP_024998378.1 or WP_024999288.1

40. Dimethylallyltranstransferase, EC 2.5.1.1
   Dimethylallyl diphosphate + Isopentenyl diphosphate => Geranyl diphosphate + Diphosphate  (cytosol)
   Genes: WP_024999097.1

41. Geranyltranstransferase, EC 2.5.1.10
   Geranyl diphosphate + Isopentenyl diphosphate => Farnesyl diphosphate + Diphosphate  (cytosol)
   Genes: WP_024999097.1

42. Octaprenyl pyrophosphate synthase, EC 2.5.1.90
   Farnesyl diphosphate + 5 Isopentenyl diphosphate => All-trans-Octaprenyl diphosphate + 5 Diphosphate  (cytosol)
   Genes: WP_024999097.1

43. 1,4-dihydroxy-2-naphthoate octaprenyltransferase
   1,4-Dihydroxy-2-naphthoate + All-trans-Octaprenyl diphosphate => 2-Demethylmenaquinone 8 + CO2 + H+ + Diphosphate  (cytosol)
   Genes: WP_024999319.1

44. 1,4-dihydroxy-2-naphthoate octaprenyltransferase, EC 2.5.1.74
   1,4-Dihydroxy-2-naphthoate + H+ + All-trans-Octaprenyl diphosphate => 2-Demethylmenaquinol 8 + CO2 + Diphosphate  (cytosol)
   Genes: WP_024999319.1

45. S-adenosylmethione:2-demthylmenaquinole methyltransferase (menaquinone 8), EC 2.1.1.163
   2-Demethylmenaquinol 8 + S-Adenosyl-L-methionine => S-Adenosyl-L-homocysteine + H+ + Menaquinol 8  (cytosol)
   Genes: WP_024999342.1

46. Undecaprenyl diphosphate synthase, EC 2.5.1, 2.5.1.31, 2.5.1.
   Farnesyl diphosphate + 8 Isopentenyl diphosphate => 8 Diphosphate + Undecaprenyl diphosphate  (cytosol)
   Genes: WP_024997811.1

47. GDP diphosphokinase, EC 2.7.6.5
   ATP + GDP => AMP + H+ + Guanosine 3',5'-bis(diphosphate)  (cytosol)
   Genes: WP_024998707.1

48. Guanosine-3',5'-bis(diphosphate) 3'-diphosphatase, EC 3.1.7.2
   H2O + Guanosine 3',5'-bis(diphosphate) => GDP + Diphosphate  (cytosol)
   Genes: WP_024999328.1

49. Glutathione oxidoreductase, EC 1.8.1.7
   Oxidized glutathione + H+ + NADPH <=> 2 Reduced glutathione + NADP+  (cytosol)

50. GTP cyclohydrolase I, EC 3.5.4.16
   GTP + H2O => 2-Amino-4-hydroxy-6-(erythro-1,2,3-trihydroxypropyl)dihydropteridine triphosphate + Formate + H+  (cytosol)
   Genes: WP_024999360.1 or WP_024999457.1

51. Dihydroneopterin triphosphate pyrophosphatase, EC 3.6.1.67
   2-Amino-4-hydroxy-6-(erythro-1,2,3-trihydroxypropyl)dihydropteridine triphosphate + H2O => Dihydroneopterin monophosphate + H+ + Diphosphate  (cytosol)
   Genes: WP_024998365.1 or WP_024998694.1 or WP_024998889.1

52. Dihydroneopterin monophosphate dephosphorylase, EC 3.6.1.-
   Dihydroneopterin monophosphate + H2O => Dihydroneopterin + Phosphate  (cytosol)
   Genes: WP_024998365.1 or WP_024998694.1

53. Dihydroneopterin aldolase reversible, EC 4.1.2.25
   Dihydroneopterin <=> 6-hydroxymethyl dihydropterin + Glycolaldehyde  (cytosol)

54. 6-hydroxymethyl-dihydropterin pyrophosphokinase, EC 2.7.6.3
   6-hydroxymethyl dihydropterin + ATP => 6-hydroxymethyl-dihydropterin pyrophosphate + AMP + H+  (cytosol)
   Genes: WP_024999042.1

55. GTP cyclohydrolase II (25drapp), EC 3.5.4.25
   GTP + 3 H2O => 2,5-Diamino-6-(ribosylamino)-4-(3H)-pyrimidinone 5'-phosphate + Formate + 2 H+ + Diphosphate  (cytosol)
   Genes: WP_024998813.1

56. Diaminohydroxyphosphoribosylaminopryrimidine deaminase (25drapp), EC 3.5.4.26
   2,5-Diamino-6-(ribosylamino)-4-(3H)-pyrimidinone 5'-phosphate + H+ + H2O => 5-Amino-6-(5'-phosphoribosylamino)uracil + Ammonium  (cytosol)
   Genes: WP_024999219.1

57. 5-amino-6-(5-phosphoribosylamino)uracil reductase, EC 1.1.1.193
   5-Amino-6-(5'-phosphoribosylamino)uracil + H+ + NADPH => 5-Amino-6-(5'-phosphoribitylamino)uracil + NADP+  (cytosol)
   Genes: WP_024999219.1

58. Pyrimidine phosphatase, EC 3.1.3.-
   5-Amino-6-(5'-phosphoribitylamino)uracil + H2O => 4-(1-D-Ribitylamino)-5-aminouracil + Phosphate  (cytosol)

59. GTP diphosphokinase, EC 2.7.6.5
   ATP + GTP => AMP + Guanosine 3'-diphosphate 5'-triphosphate + H+  (cytosol)
   Genes: WP_024998707.1

60. Guanosine 3'-diphosphate 5'-triphosphate 3'-diphosphatase, EC 3.1.7.2
   Guanosine 3'-diphosphate 5'-triphosphate + H2O => GTP + Diphosphate  (cytosol)
   Genes: WP_024999328.1

61. Hydroxyethylthiazole kinase, EC 2.7.1.50
   4-Methyl-5-(2-hydroxyethyl)-thiazole + ATP => 4-Methyl-5-(2-phosphoethyl)-thiazole + ADP + H+  (cytosol)

62. Hydroxymethylpyrimidine kinase (ATP), EC 2.7.1.49
   4-Amino-5-hydroxymethyl-2-methylpyrimidine + ATP => 4-Amino-2-methyl-5-phosphomethylpyrimidine + ADP + H+  (cytosol)
   Genes: WP_024997830.1

63. Isochorismate synthase, EC 5.4.4.2
   Chorismate <=> Isochorismate  (cytosol)
   Genes: WP_024998969.1

64. 1-hydroxy-2-methyl-2-(E)-butenyl 4-diphosphate reductase (ipdp), EC 1.17.1.2
   H+ + 1-hydroxy-2-methyl-2-(E)-butenyl 4-diphosphate + NADH => H2O + Isopentenyl diphosphate + NAD+  (cytosol)
   Genes: WP_024998378.1 or WP_024999288.1

65. 3-methyl-2-oxobutanoate hydroxymethyltransferase, EC 2.1.2.11
   3-Methyl-2-oxobutanoate + H2O + 5,10-Methylenetetrahydrofolate => 2-Dehydropantoate + 5,6,7,8-Tetrahydrofolate  (cytosol)
   Genes: WP_024998183.1

66. 2-dehydropantoate 2-reductase, EC 1.1.1.169
   2-Dehydropantoate + H+ + NADPH => NADP+ + (R)-Pantoate  (cytosol)

67. NAD diphosphatase, EC 3.6.1.9
   H2O + NAD+ => AMP + 2 H+ + NMN  (cytosol)
   Genes: WP_024998056.1

68. Nicotinamide-nucleotide adenylyltransferase, EC 2.7.7.18
   ATP + H+ + NMN => NAD+ + Diphosphate  (cytosol)
   Genes: WP_024999508.1

69. NAD kinase, EC 2.7.1.23
   ATP + NAD+ => ADP + H+ + NADP+  (cytosol)
   Genes: WP_024999517.1

70. NAD synthase (nh3), EC 6.3.1.5
   ATP + Deamino-NAD+ + Ammonium => AMP + H+ + NAD+ + Diphosphate  (cytosol)
   Genes: WP_024999012.1

71. Phosphopantothenoylcysteine decarboxylase, EC 4.1.1.36
   N-((R)-4-Phosphopantothenoyl)-L-cysteine + H+ => CO2 + Pantetheine 4'-phosphate  (cytosol)

72. Pantetheine-phosphate adenylyltransferase, EC 2.7.7.3
   ATP + H+ + Pantetheine 4'-phosphate => Dephospho-CoA + Diphosphate  (cytosol)
   Genes: WP_024999085.1

73. Dephospho-CoA kinase, EC 2.7.1.24
   ATP + Dephospho-CoA => ADP + CoA + H+  (cytosol)
   Genes: WP_024999363.1

74. O-succinylbenzoate-CoA synthase, EC 4.2.1.113
   2-Succinyl-6-hydroxy-2,4-cyclohexadiene-1-carboxylate => H2O + O-Succinylbenzoate  (cytosol)
   Genes: WP_024998966.1

75. O-succinylbenzoate-CoA ligase, EC 6.2.1.26
   ATP + CoA + O-Succinylbenzoate => AMP + Diphosphate + O-Succinylbenzoyl-CoA  (cytosol)
   Genes: WP_024998385.1 or WP_024998965.1

76. Naphthoate synthase, EC 4.1.3.36
   O-Succinylbenzoyl-CoA => CoA + 1,4-Dihydroxy-2-naphthoate  (cytosol)
   Genes: WP_024998967.1

Genes: WP_024998002.1, WP_024998872.1, WP_024998911.1, WP_024998595.1, WP_024999342.1, WP_024997832.1, WP_024999219.1, WP_024998986.1, WP_024998375.1, WP_036885460.1, WP_024998160.1, WP_024998813.1, WP_024998615.1, WP_024998250.1, WP_024999319.1, WP_024997936.1, WP_024999097.1, WP_024998378.1, WP_024999288.1, WP_024998365.1, WP_024998694.1, WP_024998889.1, WP_024999363.1, WP_024999162.1, WP_024999468.1, WP_024999434.1, WP_024998707.1, WP_024999328.1, WP_024999360.1, WP_024999457.1, WP_024997830.1, WP_024999042.1, WP_024998969.1, WP_024999158.1, WP_024999519.1, WP_024998183.1, WP_024998056.1, WP_024999517.1, WP_024999012.1, WP_024999508.1, WP_024998967.1, WP_024998985.1, WP_024998021.1, WP_024999085.1, WP_024998374.1, WP_024998179.1, WP_024997952.1, WP_024998385.1, WP_024998965.1, WP_024998966.1, WP_024998208.1, WP_024997831.1, WP_024997811.1